Photosynthesis > photophosphorylation > photosystem I > LHC-I complex > component LHCa4
Arabidopsis thaliana, MapMan bin assignment (MapMan store resource 532)

Identifier: 1.1.4.1.4
Parent bin: Photosynthesis > photophosphorylation > photosystem I > LHC-I complex

Genes assigned to this bin (1):
- LHCA4 (light-harvesting chlorophyll-protein complex I subunit A4)
